FMN biosynthesis in Metschnikowia aff. pulcherrima

Class: Cofactor biosynthesis. Proteins placed by automatic annotation (unreviewed entries).

Other members. Genes: MPUL0C03060 (METSCH_C03060, A0A4P6XM52)
